# Tryptophan metabolism - Aeromonas simiae
KEGG pathway asim00380
Organism: Aeromonas simiae (Prokaryotes > Bacteria > other Gammaproteobacteria > Aeromonas)
Genes are placed on KEGG's reference pathway by orthology. The organism may not use every step.
Class: Metabolism > Amino acid metabolism

## Reactions
- 2-Aminomuconate semialdehyde => 2-Aminomuconate. 2-Aminomuconate semialdehyde + NAD+ + H2O <=> 2-Aminomuconate + H+ + NADH (R03889, EC 1.2.1.32). Catalysed by aminomuconate-semialdehyde/2-hydroxymuconate-6-semialdehyde dehydrogenase: FE240_03495.
- 3-Hydroxyanthranilate => Cinnavalininate. 2 3-Hydroxyanthranilate + 4 Oxygen <=> Cinnavalininate + 2 Superoxide + 2 Hydrogen peroxide + 2 H+ (R02670, EC 1.11.1.21). Catalysed by catalase-peroxidase: katG (FE240_15290).
- (Indol-3-yl)acetamide => Indole-3-acetate. (Indol-3-yl)acetamide + H2O <=> Indole-3-acetate + Ammonia (R03096, EC 3.5.1.4). Catalysed by amidase: FE240_02025.
- 2-Oxoadipate => Glutaryl-CoA. 2-Oxoadipate + CoA + NAD+ <=> Glutaryl-CoA + CO2 + NADH + H+ (R01933, EC 1.2.1.-). Catalysed by dihydrolipoyl dehydrogenase: lpdA (FE240_14110); 2-oxoglutarate dehydrogenase E2 component (dihydrolipoamide succinyltransferase): odhB (FE240_07090).
- Crotonoyl-CoA => (S)-3-Hydroxybutanoyl-CoA. (S)-3-Hydroxybutanoyl-CoA <=> Crotonoyl-CoA + H2O (R03026, EC 4.2.1.17). Catalysed by 3-hydroxyacyl-CoA dehydrogenase / enoyl-CoA hydratase / 3-hydroxybutyryl-CoA epimerase: fadJ (FE240_07250); 3-hydroxyacyl-CoA dehydrogenase / enoyl-CoA hydratase / 3-hydroxybutyryl-CoA epimerase / enoyl-CoA isomerase: fadB (FE240_18435).
- (S)-3-Hydroxybutanoyl-CoA => Acetoacetyl-CoA. (S)-3-Hydroxybutanoyl-CoA + NAD+ <=> Acetoacetyl-CoA + NADH + H+ (R01975, EC 1.1.1.35). Catalysed by 3-hydroxyacyl-CoA dehydrogenase / enoyl-CoA hydratase / 3-hydroxybutyryl-CoA epimerase: fadJ; 3-hydroxyacyl-CoA dehydrogenase / enoyl-CoA hydratase / 3-hydroxybutyryl-CoA epimerase / enoyl-CoA isomerase: fadB.
- Acetoacetyl-CoA => Acetyl-CoA. 2 Acetyl-CoA <=> CoA + Acetoacetyl-CoA (R00238, EC 2.3.1.9). Catalysed by acetyl-CoA C-acetyltransferase: FE240_08445.
